Pyruvate metabolism in Sutterella faecalis
Subsystem of 2584944.3 (emmamglass/ProbioticsAndWomensHealth), a genome-scale metabolic model of Sutterella faecalis. It holds 10 reactions and 10 genes.
The model file names no subsystems; reactions are grouped by the subsystem or pathway that their identifiers have in BiGG, VMH, KEGG or MetaCyc, so a group may be only a fragment of its pathway.
The model names genes by KEGG entries, such as pecq:AD017_30410. These are probably homologs, not this organism's own genes.

reaction | equation | compartment | EC | gene rule | PMID
Acylphosphatase | Acetylphosphate + H2O -> Phosphate + Acetate + H+ | cytosol | 3.6.1.7 | pecq:AD017_30410 | -
ATP:acetate adenylyltransferase | ATP + Acetate -> Acetyl adenylate + PPi | cytosol | 6.2.1.1 | mhd:Marky_1817 | -
Acetyl Adenylate:Coa Acetyltransferase | CoA + Acetyl adenylate <-> AMP + Acetyl-CoA + H+ | cytosol | 6.2.1.1 | mhd:Marky_1817 | -
Pyruvate Formate Lyase | CoA + Pyruvate <-> Acetyl-CoA + Formate | cytosol | 2.3.1.54 | sutk:FG381_11035 | -
Glyoxalase Ii | (R)-S-Lactoylglutathione + H2O <-> GSH + D-Lactate + H+ | cytosol | 3.1.2.6 | fma:FMG_0301 or ttk:TST_0416 | -
(R)-Lactate:ferricytochrome-c 2-oxidoreductase | 2 Cytochrome c3+ + D-Lactate <-> Pyruvate + 2 H+ + 2 Cytochrome c2+ | cytosol | 1.1.2.4 | rru:Rru_A0442 | -
ATP:pyruvate, water phosphotransferase | Pyruvate + H2O + ATP -> Phosphoenolpyruvate + Phosphate + AMP + 3 H+ | cytosol | 2.7.9.2 | sutk:FG381_11745 | -
Malate Dehydrogenase (Oxaloacetate Decarboxylating) (Nadp+) | NADP + L-Malate <-> NADPH + CO2 + Pyruvate | cytosol | 1.1.1.40 | sutk:FG381_07010 | -
L-Lactate Dehydrogenase (Ferricytochrome) | L-Lactate + 2 Cytochrome c3+ <-> Pyruvate + 2 H+ + 2 Cytochrome c2+ | cytosol | 1.1.2.3 | spiu:SPICUR_03650 | -
Lactate Racemase | L-Lactate <-> D-Lactate | cytosol | 5.1.2.1 | sutk:FG381_12150 | -

Genes: sutk:FG381_11745, pecq:AD017_30410, fma:FMG_0301, ttk:TST_0416, rru:Rru_A0442, sutk:FG381_07010, spiu:SPICUR_03650, sutk:FG381_11035, mhd:Marky_1817, sutk:FG381_12150